Bacterial secretion system - Polaribacter sp. Q13
KEGG pathway polq03070
Organism: Polaribacter sp. Q13 (Prokaryotes > Bacteria > Bacteroidota > Polaribacter)
Projected from a reference pathway through KEGG orthologs, so not all of it need apply to this organism.
Class: Environmental Information Processing > Membrane transport

Genes:
  JOP69_00625: TolC family protein [K12340]
  JOP69_03785: TolC family protein [K12340]
  JOP69_11115: TolC family protein [K12340]
  JOP69_12715: TolC family protein [K12340]
  JOP69_13155: TolC family protein [K12340]
  JOP69_13305: TolC family protein [K12340]
  JOP69_15995: TolC family protein [K12340]
  secDF (JOP69_16290): (GenBank) protein translocase subunit SecDF [K12257]
  secE (JOP69_07605): (GenBank) preprotein translocase subunit SecE [K03073]
  secG (JOP69_14520): (GenBank) preprotein translocase subunit SecG [K03075]
  secY (JOP69_16840): (GenBank) preprotein translocase subunit SecY [K03076]
  yajC (JOP69_05175): (GenBank) preprotein translocase subunit YajC [K03210]
  yidC (JOP69_00595): (GenBank) membrane protein insertase YidC [K03217]
  secA (JOP69_05755): (GenBank) preprotein translocase subunit SecA [K03070; EC 7.4.2.8]
  ftsY (JOP69_17585): (GenBank) signal recognition particle-docking protein FtsY [K03110]
  ffh (JOP69_05465): (GenBank) signal recognition particle protein [K03106; EC 3.6.5.4]
  tatA (JOP69_12145): (GenBank) twin-arginine translocase TatA/TatE family subunit [K03116]
  tatA (JOP69_12255): (GenBank) twin-arginine translocase TatA/TatE family subunit [K03116]
  tatC (JOP69_00550): (GenBank) twin-arginine translocase subunit TatC [K03118]
